Organism: Chara braunii
Source: MapMan bin assignment (PLAZA 5.0)

Genes assigned to this bin (1):
- CBR_g8991

MapMan bin: Cell cycle organisation > mitosis and meiosis > meiotic recombination > meiotic crossover > class II interference-insensitive crossover pathway > Holliday junction resolvase (GEN1)
Identifier: 13.3.5.5.2.3
Parent bin: Cell cycle organisation > mitosis and meiosis > meiotic recombination > meiotic crossover > class II interference-insensitive crossover pathway
